Organism: Larimichthys crocea. Proteins placed by automatic annotation (unreviewed entries).

Member: alkylglycerone-phosphate synthase (EC 2.5.1.26). Genes: D5F01_LYC01687 (A0A6G0J6S7)
  a long chain fatty alcohol + a 1-acylglycerone 3-phosphate = a 1-O-alkylglycerone 3-phosphate + a long-chain fatty acid + H(+) [RHEA:36171]
  1-hexadecanoylglycerone 3-phosphate + a long-chain fatty acid = a 1-acylglycerone 3-phosphate + hexadecanoate [RHEA:40727]
  1-hexadecanoylglycerone 3-phosphate + hexadecan-1-ol = 1-O-hexadecylglycerone 3-phosphate + hexadecanoate + H(+) [RHEA:40659]

Pathway: ether lipid biosynthesis (glycerolipid metabolism) in Larimichthys crocea.
